One subsystem of AGORA2 Paraprevotella xylaniphila YIT 11841, a genome-scale metabolic model of Paraprevotella xylaniphila YIT 11841, version 2.01: 30 reactions and 11 genes.
Reactions are grouped by the subsystem they have in other AGORA2 strains.

- D-Arabinose 5-phosphate + Water + Phosphoenolpyruvate <=> 3-Deoxy-D-manno-octulosonate 8-phosphate + hydrogenphosphate in the cytoplasm. 3-deoxy-D-manno-octulosonic-acid 8-phosphate synthease, reversible (EC 2.5.1.55), encoded by g.3278.peg.2058.
- Water + 3-Deoxy-D-manno-octulosonate 8-phosphate => 3-Deoxy-D-manno-2-octulosonate + hydrogenphosphate in the cytoplasm. 3-deoxy-manno-octulosonate-8-phosphatase (EC 3.1.3.45), encoded by g.3278.peg.3108.
- CTP + 3-Deoxy-D-manno-2-octulosonate => CMP-3-deoxy-D-manno-octulosonate + Diphosphate in the cytoplasm. 3-deoxy-manno-octulosonate cytidylyltransferase (EC 2.7.7.38), encoded by g.3278.peg.1709 or g.3278.peg.2138.
- CMP-3-deoxy-D-manno-octulosonate + KDO-lipid IV(A) <=> CMP + proton + KDO(2)-lipid IV(A) in the cytoplasm. 3-deoxy-D-manno-octulosonic acid transferase (EC 2.4.99.13), encoded by g.3278.peg.1255.
- Dodecanoyl-ACP (n-C12:0ACP) + KDO(2)-lipid IV(A) => acyl carrier protein + KDO(2)-lipid IV(A) with laurate in the cytoplasm. Endotoxin Synthesis (lauroyl transferase) (EC 2.3.1.-), encoded by g.3278.peg.818.
- KDO(2)-lipid IV(A) with laurate + Myristoyl-ACP (n-C14:0ACP) => acyl carrier protein + KDO(2)-lipid (A) in the cytoplasm. Endotoxin Synthesis (myristoyl transferase) (EC 2.3.1.-), no gene assigned.
- ADP-L-glycero-D-manno-heptose + KDO(2)-lipid (A) => ADP + proton + heptosyl-kdo2-lipidA in the cytoplasm. heptosyltransferase I (LPS core synthesis) (EC 2.4.1.-), no gene assigned.
- ADP-L-glycero-D-manno-heptose + heptosyl-kdo2-lipidA => ADP + proton + heptosyl-heptosyl-kdo2-lipidA in the cytoplasm. heptosyltransferase II (LPS core synthesis) (EC 2.4.1.-), no gene assigned.
- ATP + heptosyl-heptosyl-kdo2-lipidA => ADP + proton + phospho-heptosyl-heptosyl-kdo2-lipidA in the cytoplasm. LPS heptose kinase I (LPS core synthesis) (EC 2.7.1.166), no gene assigned.
- ADP-L-glycero-D-manno-heptose + phospho-heptosyl-heptosyl-kdo2-lipidA => ADP + proton + heptosyl-phospho-heptosyl-heptosyl-kdo2-lipidA in the cytoplasm. heptosyltransferase III (LPS core synthesis) (EC 2.4.1.-), no gene assigned.
- ATP + heptosyl-phospho-heptosyl-heptosyl-kdo2-lipidA => ADP + proton + phospho-heptosyl-phospho-heptosyl-heptosyl-kdo2-lipidA in the cytoplasm. LPS heptose kinase II (LPS core synthesis) (EC 2.7.1.167), no gene assigned.
- CMP-3-deoxy-D-manno-octulosonate + phospho-heptosyl-phospho-heptosyl-heptosyl-kdo2-lipidA => CMP + proton + kdo-phospho-heptosyl-phospho-heptosyl-heptosyl-kdo2-lipidA in the cytoplasm. 3-deoxy-D-manno-octulosonic acid transferase III (LPS core biosynthesis) (EC 2.4.99.12), no gene assigned.
- dTDP-L-rhamnose + kdo-phospho-heptosyl-phospho-heptosyl-heptosyl-kdo2-lipidA => dTDP + proton + inner core oligosaccharide lipid A (E coli) in the cytoplasm. rhamnosyltransferase I (LPS core biosynthesis) (EC 2.4.1.-), no gene assigned.
- inner core oligosaccharide lipid A (E coli) + UDPglucose => glucosyl-inner core oligosaccharide lipid A + proton + UDP in the cytoplasm. glucosyltransferase I (LPS core synthesis) (EC 2.4.1.-), no gene assigned.
- glucosyl-inner core oligosaccharide lipid A + UDPglucose => galactosyl-glucosyl-inner core oligosaccharide lipid A + proton + UDP in the cytoplasm. galactosyltransferase I (LPS core synthesis) (EC 2.4.1.-), no gene assigned.
- galactosyl-glucosyl-inner core oligosaccharide lipid A + UDPglucose => glucosyl-galactosyl-glucosyl-inner core oligosaccharide lipid A + proton + UDP in the cytoplasm. glucosyltransferase II (LPS core synthesis) (EC 2.4.1.-), no gene assigned.
- glucosyl-galactosyl-glucosyl-inner core oligosaccharide lipid A + UDPglucose => glucosyl-glucosyl-galactosyl-glucosyl-inner core oligosaccharide lipid A + proton + UDP in the cytoplasm. glucosyltransferase III (LPS core synthesis) (EC 2.4.1.-), no gene assigned.
- ADP-L-glycero-D-manno-heptose + glucosyl-glucosyl-galactosyl-glucosyl-inner core oligosaccharide lipid A => ADP + core oligosaccharide lipid A + proton in the cytoplasm. heptosyltransferase IV (LPS core synthesis) (EC 2.4.1.56), no gene assigned.
- CMP-3-deoxy-D-manno-octulosonate + 2,3,23-Tetrakis(beta-hydroxymyristoyl)-D-glucosaminyl-1,6-beta-D-glucosamine 1,4-bisphosphate => CMP + proton + KDO-lipid IV(A) in the cytoplasm. 3-deoxy-D-manno-octulosonic acid transferase (EC 2.4.99.12), encoded by g.3278.peg.1255.
- Sedoheptulose 7-phosphate <=> D-Glycero-D-manno-heptose 7-phosphate in the cytoplasm. sedoheptulose 7-phosphate isomerase (reversible) (EC 5.3.1.-), no gene assigned.
- ATP + D-Glycero-D-manno-heptose 7-phosphate => ADP + D-Glycero-D-manno-heptose 1,7-bisphosphate + proton in the cytoplasm. D-glycero-D-manno-heptose 7-phosphate kinase (EC 2.7.1.167, 2.7.7.70), no gene assigned.
- D-Glycero-D-manno-heptose 1,7-bisphosphate + Water => D-Glycero-D-manno-heptose 1-phosphate + hydrogenphosphate in the cytoplasm. D-glycero-D-manno-heptose 1,7-bisphosphate phosphatase (EC 3.1.3.82, 3.1.3.83), no gene assigned.
- ATP + D-Glycero-D-manno-heptose 1-phosphate + proton => ADP-D-glycero-D-manno-heptose + Diphosphate in the cytoplasm. D-glycero-D-manno-hepose 1-phosphate adenyltransferase (EC 2.7.1.167, 2.7.7.70), no gene assigned.
- ADP-D-glycero-D-manno-heptose => ADP-L-glycero-D-manno-heptose in the cytoplasm. ADP-D-glycero-D-manno-heptose epimerase (EC 5.1.3.20), no gene assigned.
- dTDP-4-dehydro-6-deoxy-L-mannose(2-) + proton + Nicotinamide adenine dinucleotide phosphate - reduced <=> dTDP-L-rhamnose + Nicotinamide adenine dinucleotide phosphate in the cytoplasm. dTDP-4-dehydrorhamnose reductase, reversible (EC 1.1.1.133), encoded by g.3278.peg.2826 or g.3278.peg.2826.
- Water + UDP-3-O-(3-hydroxytetradecanoyl)-N-acetylglucosamine => Acetate + UDP-3-O-(3-hydroxytetradecanoyl)-D-glucosamine in the cytoplasm. UDP-3-O-acetylglucosamine deacetylase (EC 3.5.1.108), no gene assigned.
- (R)-3-Hydroxytetradecanoyl-[acyl-carrier protein] + UDP-3-O-(3-hydroxytetradecanoyl)-D-glucosamine => acyl carrier protein + proton + UDP-2,3-bis(3-hydroxytetradecanoyl)glucosamine in the cytoplasm. UDP-3-O-(3-hydroxymyristoyl)glucosamine acyltransferase (EC 2.3.1.191), encoded by g.3278.peg.2601.
- 2,3-Bis(3-hydroxytetradecanoyl)-beta-D-glucosaminyl 1-phosphate + UDP-2,3-bis(3-hydroxytetradecanoyl)glucosamine => proton + Lipid A Disaccharide + UDP in the cytoplasm. Lipid A disaccaride synthase (EC 2.4.1.182), encoded by g.3278.peg.2475.
- ATP + Lipid A Disaccharide => ADP + proton + 2,3,23-Tetrakis(beta-hydroxymyristoyl)-D-glucosaminyl-1,6-beta-D-glucosamine 1,4-bisphosphate in the cytoplasm. Tetraacyldisaccharide 4kinase (EC 2.7.1.130), encoded by g.3278.peg.968.
- Water + UDP-2,3-bis(3-hydroxytetradecanoyl)glucosamine => 2 proton + 2,3-Bis(3-hydroxytetradecanoyl)-beta-D-glucosaminyl 1-phosphate + UMP in the cytoplasm. UDP-sugar hydrolase (EC 3.6.1.45), encoded by g.3278.peg.2546.

Subsystem: Lipopolysaccharide biosynthesis